# Valine, leucine and isoleucine biosynthesis - Oceaniradius stylonematis
KEGG pathway ost00290
Organism: Oceaniradius stylonematis (Prokaryotes > Bacteria > Alphaproteobacteria > Oceaniradius)
The steps and any description are KEGG's general ones. This genome's genes are matched to them by orthology.
Class: Metabolism > Amino acid metabolism

Valine/isoleucine biosynthesis, pyruvate => valine / 2-oxobutanoate => isoleucine (module M00019, complete in this genome)
Step 1: Pyruvate => (S)-2-Acetolactate. (S)-2-Acetolactate + CO2 <=> 2 Pyruvate (R00226, EC 2.2.1.6). Catalysed by acetolactate synthase I/II/III large subunit: ABWH87_01750, ABWH87_11955; acetolactate synthase I/III small subunit: ilvN (ABWH87_11945).
Step 2: (S)-2-Acetolactate <=> 3-Hydroxy-3-methyl-2-oxobutanoic acid (R05071, EC 1.1.1.86). Catalysed by ketol-acid reductoisomerase: ilvC (ABWH87_11885).
Step 3: 3-Hydroxy-3-methyl-2-oxobutanoic acid <=> (R)-2,3-Dihydroxy-3-methylbutanoate. (R)-2,3-Dihydroxy-3-methylbutanoate + NADP+ <=> 3-Hydroxy-3-methyl-2-oxobutanoic acid + NADPH + H+ (R04440, EC 1.1.1.86). Catalysed by ketol-acid reductoisomerase: ilvC.
  Alternative to steps 2-3: (S)-2-Acetolactate => (R)-2,3-Dihydroxy-3-methylbutanoate. (R)-2,3-Dihydroxy-3-methylbutanoate + NADP+ <=> (S)-2-Acetolactate + NADPH + H+ (R04439, EC 1.1.1.86). Catalysed by ketol-acid reductoisomerase: ilvC.
Step 4: (R)-2,3-Dihydroxy-3-methylbutanoate => 3-Methyl-2-oxobutanoic acid. (R)-2,3-Dihydroxy-3-methylbutanoate <=> 3-Methyl-2-oxobutanoic acid + H2O (R04441, EC 4.2.1.9). Catalysed by dihydroxy-acid dehydratase: ilvD (ABWH87_09365).
Step 5: 3-Methyl-2-oxobutanoic acid => L-Valine. L-Valine + 2-Oxoglutarate <=> 3-Methyl-2-oxobutanoic acid + L-Glutamate (R01214, EC 2.6.1.42). Catalysed by branched-chain amino acid aminotransferase: ABWH87_04195, ABWH87_12605.
Step 6: New starting compound: 2-Oxobutanoate => (S)-2-Aceto-2-hydroxybutanoate. Pyruvate + 2-Oxobutanoate <=> (S)-2-Aceto-2-hydroxybutanoate + CO2 (R08648, EC 2.2.1.6). Catalysed by acetolactate synthase I/II/III large subunit: ABWH87_01750, ABWH87_11955; acetolactate synthase I/III small subunit: ilvN.
Step 7: (S)-2-Aceto-2-hydroxybutanoate <=> (R)-3-Hydroxy-3-methyl-2-oxopentanoate (R05069, EC 1.1.1.86). Catalysed by ketol-acid reductoisomerase: ilvC.
Step 8: (R)-3-Hydroxy-3-methyl-2-oxopentanoate <=> (R)-2,3-Dihydroxy-3-methylpentanoate. (R)-2,3-Dihydroxy-3-methylpentanoate + NADP+ <=> (R)-3-Hydroxy-3-methyl-2-oxopentanoate + NADPH + H+ (R05068, EC 1.1.1.86). Catalysed by ketol-acid reductoisomerase: ilvC.
Step 9: (R)-2,3-Dihydroxy-3-methylpentanoate => (S)-3-Methyl-2-oxopentanoic acid. (R)-2,3-Dihydroxy-3-methylpentanoate <=> (S)-3-Methyl-2-oxopentanoic acid + H2O (R05070, EC 4.2.1.9). Catalysed by dihydroxy-acid dehydratase: ilvD.
Step 10: (S)-3-Methyl-2-oxopentanoic acid => L-Isoleucine. L-Isoleucine + 2-Oxoglutarate <=> (S)-3-Methyl-2-oxopentanoic acid + L-Glutamate (R02199, EC 2.6.1.42). Catalysed by branched-chain amino acid aminotransferase: ABWH87_04195, ABWH87_12605.

Leucine biosynthesis, 2-oxoisovalerate => 2-oxoisocaproate (module M00432, complete in this genome)
Step 1: 3-Methyl-2-oxobutanoic acid + Acetyl-CoA => alpha-Isopropylmalate. alpha-Isopropylmalate + CoA <=> Acetyl-CoA + 3-Methyl-2-oxobutanoic acid + H2O (R01213, EC 2.3.3.13). Catalysed by 2-isopropylmalate synthase: cimA (ABWH87_04985), leuA (ABWH87_13630).
Step 2: alpha-Isopropylmalate <=> (2R,3S)-3-Isopropylmalate. alpha-Isopropylmalate <=> 2-Isopropylmaleate + H2O (R03968, EC 4.2.1.33). Catalysed by 3-isopropylmalate/(R)-2-methylmalate dehydratase large subunit: ABWH87_06595, leuC (ABWH87_17130); 3-isopropylmalate/(R)-2-methylmalate dehydratase small subunit: ABWH87_06600, leuD (ABWH87_17335). Then: (2R,3S)-3-Isopropylmalate <=> 2-Isopropylmaleate + H2O (R04001, EC 4.2.1.33). Catalysed by 3-isopropylmalate/(R)-2-methylmalate dehydratase large subunit: ABWH87_06595, leuC; 3-isopropylmalate/(R)-2-methylmalate dehydratase small subunit: ABWH87_06600, leuD.
Step 3: (2R,3S)-3-Isopropylmalate => 4-Methyl-2-oxopentanoate. (2R,3S)-3-Isopropylmalate + NAD+ <=> (2S)-2-Isopropyl-3-oxosuccinate + NADH + H+ (R04426, EC 1.1.1.85). Catalysed by 3-isopropylmalate dehydrogenase: leuB (ABWH87_17360). Then: 4-Methyl-2-oxopentanoate + CO2 <=> (2S)-2-Isopropyl-3-oxosuccinate (R01652). Non-enzymatic.

Isoleucine biosynthesis, pyruvate => 2-oxobutanoate (module M00535, partly present)
Step 1: Pyruvate => (R)-2-Methylmalate. Reaction R07399. No gene is listed for this step.
Step 2: (R)-2-Methylmalate => 2-Methylmaleate. (R)-2-Methylmalate <=> 2-Methylmaleate + H2O (R03896, EC 4.2.1.35). Catalysed by 3-isopropylmalate/(R)-2-methylmalate dehydratase large subunit: ABWH87_06595, leuC; 3-isopropylmalate/(R)-2-methylmalate dehydratase small subunit: ABWH87_06600, leuD.
Step 3: 2-Methylmaleate => D-erythro-3-Methylmalate. 2-Methylmaleate + H2O <=> D-erythro-3-Methylmalate (R03898, EC 4.2.1.35). Catalysed by 3-isopropylmalate/(R)-2-methylmalate dehydratase large subunit: ABWH87_06595, leuC; 3-isopropylmalate/(R)-2-methylmalate dehydratase small subunit: ABWH87_06600, leuD.
Step 4: D-erythro-3-Methylmalate => 2-Oxobutanoate. 2-Oxobutanoate + CO2 + NADH + H+ <=> D-erythro-3-Methylmalate + NAD+ (R00994, EC 1.1.1.85). Catalysed by 3-isopropylmalate dehydrogenase: leuB.

Further reactions
  L-Threonine => 2-Oxobutanoate. L-Threonine <=> 2-Oxobutanoate + Ammonia (R00996, EC 4.3.1.19). Catalysed by threonine dehydratase: ilvA (ABWH87_06375).
  L-Leucine <=> 4-Methyl-2-oxopentanoate. L-Leucine + 2-Oxoglutarate <=> 4-Methyl-2-oxopentanoate + L-Glutamate (R01090, EC 2.6.1.42). Catalysed by branched-chain amino acid aminotransferase: ABWH87_04195, ABWH87_12605.

Other genes on the map
  bhcB (ABWH87_09970): (GenBank) beta-hydroxyaspartate dehydratase BhcB [K28180; EC 4.2.1.184]

Modules complete in this genome
  Valine/isoleucine biosynthesis, pyruvate => valine / 2-oxobutanoate => isoleucine (M00019)
  Isoleucine biosynthesis, threonine => 2-oxobutanoate => isoleucine (M00570)
  Leucine biosynthesis, 2-oxoisovalerate => 2-oxoisocaproate (M00432)
